AMP biosynthesis via salvage pathway in Aureimonas jatrophae

Class: Purine metabolism. Proteins placed by automatic annotation (unreviewed entries).

Sub-pathway: AMP from ADP
Step 1 of 1: adenylate kinase (EC 2.7.4.3). Genes: adk (SAMN05192530_11524, A0A1H0MS44)
  AMP + ATP = 2 ADP [RHEA:12973]
